Xylan degradation in Botrytis porri

Class: Glycan degradation. Proteins placed by automatic annotation (unreviewed entries).

Other members. Genes: BPOR_0723g00040 (A0A4Z1KA38), BPOR_0841g00040 (A0A4Z1KDY2), BPOR_0650g00010 (A0A4Z1KGR9)
